Organism: Microvirga brassicacearum. Proteins placed by automatic annotation (unreviewed entries).

Sub-pathway: AMP from ADP
Step 1 of 1: adenylate kinase (EC 2.7.4.3). Genes: adk (FEZ63_21260, A0A5N3P586)
  AMP + ATP = 2 ADP [RHEA:12973]

Sub-pathway: AMP from adenine
Step 1 of 1: adenine phosphoribosyltransferase (EC 2.4.2.7). Genes: apt (FEZ63_24670, A0A5N3P307)
  AMP + diphosphate = 5-phospho-alpha-D-ribose 1-diphosphate + adenine [RHEA:16609]

Pathway: AMP biosynthesis via salvage pathway (purine metabolism) in Microvirga brassicacearum.
